Organism: Maribrevibacterium harenarium. Proteins placed by automatic annotation (unreviewed entries).

Sub-pathway: S-adenosyl-L-methionine from L-methionine
Step 1 of 1: methionine adenosyltransferase (EC 2.5.1.6). Genes: metK (FJM67_06085, A0A501X120)
  L-methionine + ATP + H2O = S-adenosyl-L-methionine + phosphate + diphosphate [RHEA:21080]

Pathway: S-adenosyl-L-methionine biosynthesis (amino-acid biosynthesis) in Maribrevibacterium harenarium.
